# Sphingolipid signaling pathway - Prionailurus bengalensis (leopard cat)
KEGG pathway pbg04071
Organism: Prionailurus bengalensis (leopard cat) (Eukaryotes > Animals > Mammals > Carnivora)
Derived from the reference map by orthology, which does not show that the pathway is active here.
Class: Environmental Information Processing > Signal transduction

Sphingomyelin (SM) and its metabolic products are now known to have second messenger functions in a variety of cellular signaling pathways. Particularly, the sphingolipid metabolites, ceramide (Cer) and sphingosine-1-phosphate (S1P), have emerged as a new class of potent bioactive molecules. Ceramide can be generated de novo or by hydrolysis of membrane sphingomyelin by sphingomyelinase (SMase). Ceramide is subsequently metabolized by ceramidase to generate sphingosine (Sph) which in turn produces S1P through phosphorylation by sphingosine kinases 1 and 2 (SphK1, 2). Both ceramide and S1P regulate cellular responses to stress, with generally opposing effects. S1P functions as a growth and survival factor, acting as a ligand for a family of G protein-coupled receptors, whereas ceramide activates intrinsic and extrinsic apoptotic pathways through receptor-independent mechanisms.

[Interactions and regulation (reference wiring, genes placed by orthology)]
- TNF activates TNFRSF1A.
- TNFRSF1A activates NSMAF and TRADD.
- TRADD activates TRAF2.
- TRAF2 indirectly activates SPHK1/SPHK2.
- NSMAF activates SMPD2.
- Peroxynitrite indirectly activates SMPD1.
- Adenosine activates ADORA1 group (ADORA1, ADORA3, OPRD1, 122469509 [BDKRB2]).
- ADORA1 group activates GNAI3/GNAI2/GNAI1.
- GNAI3/GNAI2/GNAI1 activates PLCB2 group (PLCB2, PLCB3, PLCB1, PLCB4).
- PLCB2 group indirectly activates PRKCE.
- PRKCE activates SPHK1/SPHK2.
- FCER1A/MS4A2/FCER1G binds FYN.
- FYN activates GAB2.
- GAB2 activates PIK3CD group (PIK3CD, PIK3CA, PIK3CB, PIK3R3, PIK3R2, PIK3R1).
- PIK3CD group activates Phosphatidylinositol-3,4,5-trisphosphate.
- Phosphatidylinositol-3,4,5-trisphosphate activates PLD2/PLD1.
- PLD2/PLD1 activates SPHK1/SPHK2.
- N-Acylsphingosine activates CTSD, MAP3K5, PRKCZ and PPP2CB group (PPP2CB, PPP2CA, PPP2R1B, PPP2R1A, PPP2R2A, PPP2R2C, PPP2R2B, PPP2R2D, PPP2R3C, PPP2R3B, PPP2R3A, PPP2R5E, PPP2R5C, PPP2R5A, PPP2R5B, PPP2R5D, 122470396 [PPP2C]).
- MAP3K5 activates MAPK10/MAPK9/MAPK8 and MAPK12 group (MAPK12, MAPK11, MAPK14, MAPK13).
- MAPK12 group indirectly activates BAX.
- MAPK12 group inhibits AKT1/AKT3/AKT2.
- AKT1/AKT3/AKT2 activates BCL2.
- BCL2 binds TP53.
- MAPK10/MAPK9/MAPK8 indirectly activates BAX.
- CTSD indirectly activates BID.
- BID activates BAX.
- PRKCZ inhibits AKT1/AKT3/AKT2.
- PPP2CB group inhibits AKT1/AKT3/AKT2 and BCL2 by dephosphorylation.
- KNG1 activates ADORA1 group.
- MAPK1/MAPK3 activates SPHK1/SPHK2.
- Sphingosine 1-phosphate activates S1PR1, S1PR2, S1PR3, S1PR4 and S1PR5.
- S1PR2 activates GNAI3/GNAI2/GNAI1, 122474691 [GNAQ] and GNA12/GNA13.
- GNAI3/GNAI2/GNAI1 activates HRAS/KRAS/NRAS and PIK3CD group.
- HRAS/KRAS/NRAS activates RAF1.
- RAF1 activates MAP2K1/MAP2K2 by phosphorylation.
- MAP2K1/MAP2K2 activates MAPK1/MAPK3 by phosphorylation.
- PIK3CD group activates RAC1 group (RAC1, RAC2, RAC3, 122474541 [RAC1]).
- Phosphatidylinositol-3,4,5-trisphosphate activates PDPK1.
- PDPK1 activates AKT1/AKT3/AKT2.
- AKT1/AKT3/AKT2 activates NOS3 by phosphorylation.
- NOS3 activates Nitric oxide.
- PLCB2 group activates D-myo-Inositol 1,4,5-trisphosphate and Diacylglycerol.
- Diacylglycerol activates PRKCA/PRKCB/PRKCG.
- 122474691 [GNAQ] activates PLCB2 group.
- GNA12/GNA13 activates RHOA.
- RHOA activates ROCK1/ROCK2.
- ROCK1/ROCK2 activates PTEN and NFKB1/RELA.
- S1PR1 activates GNAI3/GNAI2/GNAI1.
- S1PR5 activates GNAI3/GNAI2/GNAI1 and GNA12/GNA13.
- S1PR3 activates GNAI3/GNAI2/GNAI1, 122474691 [GNAQ] and GNA12/GNA13.
- S1PR4 activates GNAI3/GNAI2/GNAI1 and GNA12/GNA13.

[Genes]
- SPTLC2 (122469388): serine palmitoyltransferase 2 [K00654; EC 2.3.1.50]
- SPTLC1 (122475208): serine palmitoyltransferase 1 isoform X1 [K00654; EC 2.3.1.50]
- SPTLC3 (122496578): serine palmitoyltransferase 3 [K00654; EC 2.3.1.50]
- PIK3CD (122482064): phosphatidylinositol 4,5-bisphosphate 3-kinase catalytic subunit delta isoform isoform X1 [K00922; EC 2.7.1.153]
- PIK3CA (122491710): phosphatidylinositol 4,5-bisphosphate 3-kinase catalytic subunit alpha isoform [K00922; EC 2.7.1.153]
- PIK3CB (122491934): LOW QUALITY PROTEIN: phosphatidylinositol 4,5-bisphosphate 3-kinase catalytic subunit beta isoform [K00922; EC 2.7.1.153]
- PTEN (122493436): phosphatidylinositol 3,4,5-trisphosphate 3-phosphatase and dual-specificity protein phosphatase PTEN isoform X1 [K01110; EC 3.1.3.16, 3.1.3.48, 3.1.3.67]
- PLD2 (122484822): phospholipase D2 [K01115; EC 3.1.4.4]
- PLD1 (122491729): phospholipase D1 isoform X1 [K01115; EC 3.1.4.4]
- CTSD (122484136): cathepsin D [K01379; EC 3.4.23.5]
- ACER2 (122475333): alkaline ceramidase 2 [K01441; EC 3.5.1.23]
- ACER1 (122486783): alkaline ceramidase 1 isoform X1 [K01441; EC 3.5.1.23]
- SGPL1 (122492855): sphingosine-1-phosphate lyase 1 [K01634; EC 4.1.2.27]
- BAX (122494846): apoptosis regulator BAX isoform X1 [K02159]
- BCL2 (122470833): apoptosis regulator Bcl-2 [K02161]
- NFKB1 (122478010): nuclear factor NF-kappa-B p105 subunit isoform X1 [K02580]
- PIK3R3 (122480440): phosphatidylinositol 3-kinase regulatory subunit gamma [K02649]
- PIK3R2 (122487093): phosphatidylinositol 3-kinase regulatory subunit beta [K02649]
- PIK3R1 (122489641): phosphatidylinositol 3-kinase regulatory subunit alpha isoform X1 [K02649]
- PRKCA (122485801): protein kinase C alpha type isoform X1 [K02677; EC 2.7.11.13]
- HRAS (122484176): GTPase HRas isoform X1 [K02833]
- TNF (122478253): tumor necrosis factor [K03156]
- TNFRSF1A (122473857): tumor necrosis factor receptor superfamily member 1A [K03158]
- TRADD (122494374): tumor necrosis factor receptor type 1-associated DEATH domain protein [K03171]
- TRAF2 (122474992): TNF receptor-associated factor 2 isoform X1 [K03173; EC 2.3.2.27]
- PPP2R1B (122482942): serine/threonine-protein phosphatase 2A 65 kDa regulatory subunit A beta isoform isoform X1 [K03456]
- PPP2R1A (122494778): serine/threonine-protein phosphatase 2A 65 kDa regulatory subunit A alpha isoform [K03456]
- KNG1 (122491631): kininogen-1 isoform X1 [K03898]
- 122469509: B2 bradykinin receptor-like isoform X1 [K03916]
- OPRD1 (122480189): delta-type opioid receptor [K04213]
- ADORA1 (122476195): adenosine receptor A1 [K04265]
- ADORA3 (122480930): adenosine receptor A3 [K04268]
- S1PR1 (122480846): sphingosine 1-phosphate receptor 1 [K04288]
- S1PR3 (122475306): sphingosine 1-phosphate receptor 3 [K04290]
- S1PR2 (122486849): sphingosine 1-phosphate receptor 2 [K04292]
- S1PR4 (122486677): sphingosine 1-phosphate receptor 4 [K04293]
- S1PR5 (122486863): sphingosine 1-phosphate receptor 5 [K04295]
- GNA12 (122471226): guanine nucleotide-binding protein subunit alpha-12 isoform X1 [K04346]
- PPP2R2A (122472031): serine/threonine-protein phosphatase 2A 55 kDa regulatory subunit B alpha isoform isoform X1 [K04354]
- PPP2R2C (122479068): protein phosphatase 2, regulatory subunit B, gamma isoform X1 [K04354]
- PPP2R2B (122488685): serine/threonine-protein phosphatase 2A 55 kDa regulatory subunit B beta isoform isoform X1 [K04354]
- PPP2R2D (122493393): serine/threonine-protein phosphatase 2A 55 kDa regulatory subunit B delta isoform [K04354]
- RAF1 (122487521): LOW QUALITY PROTEIN: RAF proto-oncogene serine/threonine-protein kinase [K04366; EC 2.7.11.1]
- MAP2K1 (122468485): dual specificity mitogen-activated protein kinase kinase 1 isoform X1 [K04368; EC 2.7.12.2]
- MAP2K2 (122486708): dual specificity mitogen-activated protein kinase kinase 2 isoform X1 [K04369; EC 2.7.12.2]
- MAPK1 (122470517): mitogen-activated protein kinase 1 [K04371; EC 2.7.11.24]
- MAPK3 (122471493): mitogen-activated protein kinase 3 isoform X1 [K04371; EC 2.7.11.24]
- 122470396: LOW QUALITY PROTEIN: serine/threonine-protein phosphatase 2A catalytic subunit alpha isoform-like [K04382; EC 3.1.3.16]
- PPP2CB (122471830): serine/threonine-protein phosphatase 2A catalytic subunit beta isoform [K04382; EC 3.1.3.16]
- PPP2CA (122487407): serine/threonine-protein phosphatase 2A catalytic subunit alpha isoform [K04382; EC 3.1.3.16]
- RAC1 (122471262): ras-related C3 botulinum toxin substrate 1 isoform X1 [K04392]
- 122474541: LOW QUALITY PROTEIN: ras-related C3 botulinum toxin substrate 1-like [K04392]
- MAP3K5 (122490389): mitogen-activated protein kinase kinase kinase 5 isoform X1 [K04426; EC 2.7.11.25]
- MAPK10 (122478691): mitogen-activated protein kinase 10 isoform X1 [K04440; EC 2.7.11.24]
- MAPK9 (122485896): mitogen-activated protein kinase 9 isoform X1 [K04440; EC 2.7.11.24]
- MAPK8 (122492960): mitogen-activated protein kinase 8 isoform X1 [K04440; EC 2.7.11.24]
- MAPK12 (122472987): mitogen-activated protein kinase 12 [K04441; EC 2.7.11.24]
- MAPK11 (122472989): mitogen-activated protein kinase 11 isoform X1 [K04441; EC 2.7.11.24]
- MAPK14 (122490348): mitogen-activated protein kinase 14 isoform X1 [K04441; EC 2.7.11.24]
- MAPK13 (122490350): mitogen-activated protein kinase 13 isoform X1 [K04441; EC 2.7.11.24]
- TP53 (122484900): cellular tumor antigen p53 isoform X1 [K04451]
- AKT1 (122469592): RAC-alpha serine/threonine-protein kinase isoform X1 [K04456; EC 2.7.11.1]
- AKT3 (122476061): RAC-gamma serine/threonine-protein kinase isoform X1 [K04456; EC 2.7.11.1]
- AKT2 (122494042): RAC-beta serine/threonine-protein kinase isoform X1 [K04456; EC 2.7.11.1]
- RHOA (122488710): transforming protein RhoA [K04513]
- ROCK1 (122470622): LOW QUALITY PROTEIN: rho-associated protein kinase 1 [K04514; EC 2.7.11.39]
- GNAI3 (122480896): guanine nucleotide-binding protein G(i) subunit alpha-3 [K04630]
- GNAI2 (122487249): guanine nucleotide-binding protein G(i) subunit alpha-2 [K04630]
- GNAI1 (122487816): guanine nucleotide-binding protein G(i) subunit alpha-1 [K04630]
- 122474691: guanine nucleotide-binding protein G(q) subunit alpha isoform X1 [K04634]
- GNA13 (122485811): guanine nucleotide-binding protein subunit alpha-13 [K04639]
- CERS1 (122487126): ceramide synthase 1 [K04710; EC 2.3.1.299]
- DEGS2 (122469530): sphingolipid delta(4)-desaturase/C4-monooxygenase DES2 isoform X1 [K04712; EC 1.14.19.17, 1.14.18.5]
- DEGS1 (122476225): sphingolipid delta(4)-desaturase DES1 [K04712; EC 1.14.19.17, 1.14.18.5]
- SGMS2 (122477697): phosphatidylcholine:ceramide cholinephosphotransferase 2 [K04714; EC 2.7.8.27, 2.7.8.48, 3.1.4.62]
- SGMS1 (122492662): phosphatidylcholine:ceramide cholinephosphotransferase 1 [K04714; EC 2.7.8.27, 2.7.8.48, 3.1.4.62]
- SGPP1 (122469196): sphingosine-1-phosphate phosphatase 1 [K04716; EC 3.1.3.114]
- SGPP2 (122481830): sphingosine-1-phosphate phosphotase 2 [K04717; EC 3.1.3.114]
- SPHK1 (122486120): sphingosine kinase 1 isoform X1 [K04718; EC 2.7.1.91]
- SPHK2 (122494874): sphingosine kinase 2 isoform X1 [K04718; EC 2.7.1.91]
- BID (122473088): BH3-interacting domain death agonist [K04726]
- RELA (122484468): transcription factor p65 [K04735]
- ABCC1 (122471627): multidrug resistance-associated protein 1 isoform X1 [K05665; EC 7.6.2.3]
- FYN (122489876): tyrosine-protein kinase Fyn isoform X1 [K05703; EC 2.7.10.2]
- PLCB2 (122468783): 1-phosphatidylinositol 4,5-bisphosphate phosphodiesterase beta-2 isoform X1 [K05858; EC 3.1.4.11]
- PLCB3 (122483945): 1-phosphatidylinositol 4,5-bisphosphate phosphodiesterase beta-3 isoform X1 [K05858; EC 3.1.4.11]
- PLCB1 (122496559): 1-phosphatidylinositol 4,5-bisphosphate phosphodiesterase beta-1 isoform X1 [K05858; EC 3.1.4.11]
- PLCB4 (122496563): 1-phosphatidylinositol 4,5-bisphosphate phosphodiesterase beta-4 isoform X1 [K05858; EC 3.1.4.11]
- PDPK1 (122471796): 3-phosphoinositide-dependent protein kinase 1 isoform X1 [K06276; EC 2.7.11.1]
- KRAS (122473961): GTPase KRas [K07827]
- NRAS (122480981): GTPase NRas [K07828]
- RAC2 (122472709): ras-related C3 botulinum toxin substrate 2 isoform X1 [K07860]
- RAC3 (122485969): ras-related C3 botulinum toxin substrate 3 isoform X1 [K07861]
- FCER1G (122476202): high affinity immunoglobulin epsilon receptor subunit gamma [K07983]
- FCER1A (122475867): high affinity immunoglobulin epsilon receptor subunit alpha [K08089]
- MS4A2 (122483825): high affinity immunoglobulin epsilon receptor subunit beta [K08090]
- GAB2 (122483286): GRB2-associated-binding protein 2 [K08091]
- PPP2R3C (122469001): serine/threonine-protein phosphatase 2A regulatory subunit B'' subunit gamma isoform X1 [K11583]
- PPP2R3B (122477430): serine/threonine-protein phosphatase 2A regulatory subunit B'' subunit beta isoform X1 [K11583]
- PPP2R3A (122491961): serine/threonine-protein phosphatase 2A regulatory subunit B'' subunit alpha isoform X1 [K11583]
- PPP2R5E (122469195): serine/threonine-protein phosphatase 2A 56 kDa regulatory subunit epsilon isoform isoform X1 [K11584]
- PPP2R5C (122469554): LOW QUALITY PROTEIN: serine/threonine-protein phosphatase 2A 56 kDa regulatory subunit gamma isoform [K11584]
- PPP2R5A (122476102): serine/threonine-protein phosphatase 2A 56 kDa regulatory subunit alpha isoform [K11584]
- PPP2R5B (122483982): serine/threonine-protein phosphatase 2A 56 kDa regulatory subunit beta isoform isoform X1 [K11584]
- PPP2R5D (122489533): serine/threonine-protein phosphatase 2A 56 kDa regulatory subunit delta isoform [K11584]
- ASAH1 (122471391): acid ceramidase [K12348; EC 3.5.1.23]
- ASAH2 (122492661): neutral ceramidase isoform X1 [K12349; EC 3.5.1.23]
- SMPD1 (122483493): sphingomyelin phosphodiesterase isoform X1 [K12350; EC 3.1.4.12]
- SMPD2 (122489852): sphingomyelin phosphodiesterase 2 [K12351; EC 3.1.4.12]
- NOS3 (122488527): nitric oxide synthase, endothelial [K13242; EC 1.14.13.39]
- ROCK2 (122497462): rho-associated protein kinase 2 isoform X1 [K17388; EC 2.7.11.39]
- PRKCE (122496797): protein kinase C epsilon type isoform X1 [K18050; EC 2.7.11.13]
- PRKCZ (122479814): protein kinase C zeta type isoform X1 [K18952; EC 2.7.11.13]
- NSMAF (122495437): factor associated with neutral sphingomyelinase activation [K18953]
- PRKCB (122471545): protein kinase C beta type isoform X1 [K19662; EC 2.7.11.13]
- PRKCG (122494748): protein kinase C gamma type [K19663; EC 2.7.11.13]
- CERS5 (122473381): ceramide synthase 5 isoform X1 [K23727; EC 2.3.1.291]
- CERS6 (122481418): ceramide synthase 6 isoform X1 [K23727; EC 2.3.1.291]
- CERS2 (122481138): ceramide synthase 2 [K24621; EC 2.3.1.297]
- CERS4 (122486821): ceramide synthase 4 [K24621; EC 2.3.1.297]
- CERS3 (122468302): ceramide synthase 3 [K24622; EC 2.3.1.297, 2.3.1.298]
- SPTSSA (122468987): serine palmitoyltransferase small subunit [K26384]
- SPTSSB (122491770): serine palmitoyltransferase small subunit [K26384]
